# Other glycan degradation - Franconibacter pulveris
KEGG pathway fpul00511
Organism: Franconibacter pulveris (Prokaryotes > Bacteria > Enterobacteria > Franconibacter)
Genes are placed on KEGG's reference pathway by orthology. The organism may not use every step.
Class: Metabolism > Glycan biosynthesis and metabolism

[Genes]
  ACBV55_05290: beta-galactosidase [K01190; EC 3.2.1.23]
  ACBV55_06175: beta-N-acetylhexosaminidase [K12373; EC 3.2.1.52]
  ACBV55_04435: glycoside hydrolase family 2 protein [K01192; EC 3.2.1.25]
